Organism: Azorhizobium caulinodans ORS 571, genome GCF_000010525.1 (Alphaproteobacteria); 6 of 9 orthologous groups of one pathway present.

- NadB, Aspartate oxidase (COG0029; EC 1.4.3.16): AZC_RS00605 (WP_012168653.1, 540 aa), AZC_RS10895 (WP_043880225.1, 462 aa)
  L-aspartate + O2 = iminosuccinate + H2O2
- NadC, Nicotinate-nucleotide pyrophosphorylase (COG0157; EC 2.4.2.19): AZC_RS05395 (WP_043878933.1, 276 aa), AZC_RS12770 (WP_012170994.1, 278 aa)
  nicotinate beta-D-ribonucleotide + CO2 + diphosphate = quinolinate + 5-phospho-alpha-D-ribose 1-diphosphate + 2 H(+)
- PncB, Nicotinate phosphoribosyltransferase (COG1488; EC 6.3.4.21): AZC_RS17380 (WP_012171900.1, 430 aa)
  5-phospho-alpha-D-ribose 1-diphosphate + nicotinate + ATP + H2O = nicotinate beta-D-ribonucleotide + ADP + phosphate + diphosphate
- NadD, Nicotinate mononucleotide adenylyltransferase (COG1057; EC 2.7.7.18): AZC_RS21215 (WP_244421886.1, 208 aa)
  nicotinate beta-D-ribonucleotide + ATP + H(+) = deamido-NAD(+) + diphosphate
- NadE, NAD+ synthase (COG0171; EC 6.3.1.5): AZC_RS04685 (WP_012169444.1, 566 aa)
  deamido-NAD(+) + NH4(+) + ATP = AMP + diphosphate + NAD(+) + H(+)
- PncC, Nicotinamide mononucleotide deamidase (COG1546; EC 3.5.1.42): AZC_RS15940 (WP_012171614.1, 163 aa)
  beta-nicotinamide D-ribonucleotide + H2O = nicotinate beta-D-ribonucleotide + NH4(+)
Not found in this genome: NadA (COG0379), NadR (COG1056), NadR3 (COG3172)

Pathway or system: NAD biosynthesis.
